# Naphthalene degradation - Psychromonas sp. CNPT3
KEGG pathway psy00626
Organism: Psychromonas sp. CNPT3 (Prokaryotes > Bacteria > other Gammaproteobacteria > Psychromonas)
Projected from a reference pathway through KEGG orthologs, so not all of it need apply to this organism.
Class: Metabolism > Xenobiotics biodegradation and metabolism

Reactions
1-Hydroxymethylnaphthalene => 1-Naphthaldehyde. 1-Hydroxymethylnaphthalene + NAD+ <=> 1-Naphthaldehyde + NADH + H+ (R06917, EC 1.1.1.1). Catalysed by S-(hydroxymethyl)glutathione dehydrogenase / alcohol dehydrogenase: PCNPT3_03310; acetaldehyde dehydrogenase / alcohol dehydrogenase: PCNPT3_01945; alcohol dehydrogenase: PCNPT3_04145.
(2-Naphthyl)methanol => 2-Naphthaldehyde. (2-Naphthyl)methanol + NAD+ <=> 2-Naphthaldehyde + NADH + H+ (R06927, EC 1.1.1.1). Catalysed by S-(hydroxymethyl)glutathione dehydrogenase / alcohol dehydrogenase: PCNPT3_03310; acetaldehyde dehydrogenase / alcohol dehydrogenase: PCNPT3_01945; alcohol dehydrogenase: PCNPT3_04145.
